Organism: Microbispora triticiradicis. Proteins placed by automatic annotation (unreviewed entries).

Sub-pathway: dimethylallyl diphosphate from (2E)-4-hydroxy-3-methylbutenyl diphosphate
Step 1 of 1: 4-hydroxy-3-methylbut-2-enyl diphosphate reductase (EC 1.17.7.4). Genes: ispH (FED44_34760, A0A5R8YIR4), ispH (FED44_29855, A0A5R8YLE4), ispH (FED44_13450, A0A5R8Z4X3)
  isopentenyl diphosphate + 2 oxidized [2Fe-2S]-[ferredoxin] + H2O = (2E)-4-hydroxy-3-methylbut-2-enyl diphosphate + 2 reduced [2Fe-2S]-[ferredoxin] + 2 H(+) [RHEA:24488]
  dimethylallyl diphosphate + 2 oxidized [2Fe-2S]-[ferredoxin] + H2O = (2E)-4-hydroxy-3-methylbut-2-enyl diphosphate + 2 reduced [2Fe-2S]-[ferredoxin] + 2 H(+) [RHEA:24825]

Sub-pathway: dimethylallyl diphosphate from isopentenyl diphosphate
Step 1 of 1: isopentenyl-diphosphate Delta-isomerase (EC 5.3.3.2). Genes: idi (FED44_04470, A0A5R8ZLV0)
  isopentenyl diphosphate = dimethylallyl diphosphate [RHEA:23284]

Pathway: dimethylallyl diphosphate biosynthesis (isoprenoid biosynthesis) in Microbispora triticiradicis.
